DNA damage response > DNA repair polymerase activities > DNA polymerase theta (TEB)
Oryza brachyantha, MapMan bin assignment (PLAZA 5.0)

Identifier: 14.2.2
Parent bin: DNA damage response > DNA repair polymerase activities

Genes assigned to this bin (1):
- OB12G17740
